L-histidine biosynthesis in Pseudomonas linyingensis

Class: Amino-acid biosynthesis. Proteins placed by automatic annotation (unreviewed entries).

Sub-pathway: L-histidine from 5-phospho-alpha-D-ribose 1-diphosphate
Step 1 of 9: ATP phosphoribosyltransferase (EC 2.4.2.17). Genes: hisG (SAMN05216201_101320, A0A1H6S707)
  1-(5-phospho-beta-D-ribosyl)-ATP + diphosphate = 5-phospho-alpha-D-ribose 1-diphosphate + ATP [RHEA:18473]
Step 2 of 9: phosphoribosyl-ATP diphosphatase (EC 3.6.1.31). Genes: hisE (SAMN05216201_102272, A0A1H6TJZ8)
  1-(5-phospho-beta-D-ribosyl)-ATP + H2O = 1-(5-phospho-beta-D-ribosyl)-5'-AMP + diphosphate + H(+) [RHEA:22828]
Step 3 of 9: phosphoribosyl-AMP cyclohydrolase (EC 3.5.4.19); phosphoribosyl-ATP diphosphatase (EC 3.6.1.31). Genes: hisI (SAMN05216201_102273, A0A1H6TXC0)
  1-(5-phospho-beta-D-ribosyl)-5'-AMP + H2O = 1-(5-phospho-beta-D-ribosyl)-5-[(5-phospho-beta-D-ribosylamino)methylideneamino]imidazole-4-carboxamide [RHEA:20049]
  1-(5-phospho-beta-D-ribosyl)-ATP + H2O = 1-(5-phospho-beta-D-ribosyl)-5'-AMP + diphosphate + H(+) [RHEA:22828]
Step 4 of 9: 1-(5-phosphoribosyl)-5-[(5-phosphoribosylamino)methylideneamino]imidazole-4-carboxamide isomerase (EC 5.3.1.16). Genes: hisA (SAMN05216201_102110, A0A1H6T6U1)
  1-(5-phospho-beta-D-ribosyl)-5-[(5-phospho-beta-D-ribosylamino)methylideneamino]imidazole-4-carboxamide = 5-[(5-phospho-1-deoxy-D-ribulos-1-ylimino)methylamino]-1-(5-phospho-beta-D-ribosyl)imidazole-4-carboxamide [RHEA:15469]
Step 5 of 9: imidazole glycerol-phosphate synthase (EC 4.3.2.10). Genes: hisF (SAMN05216201_102111, A0A1H6THM2)
  5-[(5-phospho-1-deoxy-D-ribulos-1-ylimino)methylamino]-1-(5-phospho-beta-D-ribosyl)imidazole-4-carboxamide + L-glutamine = D-erythro-1-(imidazol-4-yl)glycerol 3-phosphate + 5-amino-1-(5-phospho-beta-D-ribosyl)imidazole-4-carboxamide + L-glutamate + H(+) [RHEA:24793]
Step 5 of 9: imidazole glycerol-phosphate synthase (EC 4.3.2.10); glutaminase (EC 3.5.1.2). Genes: hisH (SAMN05216201_102108, A0A1H6T8V1)
  5-[(5-phospho-1-deoxy-D-ribulos-1-ylimino)methylamino]-1-(5-phospho-beta-D-ribosyl)imidazole-4-carboxamide + L-glutamine = D-erythro-1-(imidazol-4-yl)glycerol 3-phosphate + 5-amino-1-(5-phospho-beta-D-ribosyl)imidazole-4-carboxamide + L-glutamate + H(+) [RHEA:24793]
  L-glutamine + H2O = L-glutamate + NH4(+) [RHEA:15889]
Step 6 of 9: imidazoleglycerol-phosphate dehydratase (EC 4.2.1.19). Genes: hisB (SAMN05216201_102107, A0A1H6THF8)
  D-erythro-1-(imidazol-4-yl)glycerol 3-phosphate = 3-(imidazol-4-yl)-2-oxopropyl phosphate + H2O [RHEA:11040]
Step 7 of 9: histidinol-phosphate transaminase (EC 2.6.1.9). Genes: hisC (SAMN05216201_101322, A0A1H6SDF5), hisC (SAMN05216201_107187, A0A1H6Y3W2)
  L-histidinol phosphate + 2-oxoglutarate = 3-(imidazol-4-yl)-2-oxopropyl phosphate + L-glutamate [RHEA:23744]
Step 9 of 9: histidinol dehydrogenase (EC 1.1.1.23). Genes: hisD (SAMN05216201_101321, A0A1H6S7B1)
  L-histidinol + 2 NAD(+) + H2O = L-histidine + 2 NADH + 3 H(+) [RHEA:20641]

Not placed at a step:
Other members. Genes: hisZ (SAMN05216201_101109, A0A1H6S392)
